Organism: Cloacibacterium normanense NRS-1, genome GCF_003860565.1 (Bacteroidota); 10 of 11 orthologous groups of one pathway present.

- IlvA, Threonine deaminase (COG1171; EC 4.3.1.19): EB819_RS04090 (WP_245993219.1, 429 aa)
  L-threonine = 2-oxobutanoate + NH4(+)
- IlvB, Acetolactate synthase large subunit (COG0028; EC 2.2.1.6): EB819_RS04070 (WP_069798496.1, 580 aa)
  2 pyruvate + H(+) = (2S)-2-acetolactate + CO2
- IlvH, Acetolactate synthase small subunit (COG0440; EC 2.2.1.6): EB819_RS04075 (WP_069798270.1, 196 aa)
  2 pyruvate + H(+) = (2S)-2-acetolactate + CO2
- IlvC, Ketol-acid reductoisomerase (COG0059; EC 1.1.1.86): EB819_RS04080 (WP_069798272.1, 493 aa)
  (1) (2R)-2,3-dihydroxy-3-methylbutanoate + NADP(+) = (2S)-2-acetolactate + NADPH + H(+). (2) (2R,3R)-2,3-dihydroxy-3-methylpentanoate + NADP(+) = (S)-2-ethyl-2-hydroxy-3-oxobutanoate + NADPH + H(+)
- IlvD, Dihydroxyacid dehydratase (COG0129; EC 4.2.1.9): EB819_RS04065 (WP_069798268.1, 561 aa)
  (2R)-2,3-dihydroxy-3-methylbutanoate = 3-methyl-2-oxobutanoate + H2O
- LeuA, Isopropylmalate synthase (COG0119; EC 2.3.3.13): EB819_RS05695 (WP_069799172.1, 387 aa), EB819_RS11780 (WP_069799680.1, 281 aa)
  3-methyl-2-oxobutanoate + acetyl-CoA + H2O = (2S)-2-isopropylmalate + CoA + H(+)
- LeuC, 3-isopropylmalate dehydratase large subunit (COG0065; EC 4.2.1.33): EB819_RS05690 (WP_069799175.1, 458 aa)
  (2R,3S)-3-isopropylmalate = (2S)-2-isopropylmalate
- LeuD, 3-isopropylmalate dehydratase small subunit (COG0066; EC 4.2.1.33): EB819_RS05685 (WP_069799177.1, 199 aa)
  (2R,3S)-3-isopropylmalate = (2S)-2-isopropylmalate
- IlvE, Branched-chain amino acid aminotransferase (COG0115; EC 2.6.1.42): EB819_RS03045 (WP_069797271.1, 295 aa), EB819_RS04545 (WP_069798425.1, 357 aa), EB819_RS08840 (WP_069798623.1, 269 aa), EB819_RS10570 (WP_069800453.1, 208 aa)
  L-leucine + 2-oxoglutarate = 4-methyl-2-oxopentanoate + L-glutamate
- AspB, Alanine aminotransferase (COG0436; EC 2.6.1.2): EB819_RS00775 (WP_069797230.1, 397 aa), EB819_RS03540 (WP_069796885.1, 380 aa), EB819_RS05095 (WP_069799048.1, 399 aa), EB819_RS05490 (WP_069799253.1, 417 aa)
  L-alanine + 2-oxoglutarate = pyruvate + L-glutamate
Not found in this genome: TyrB (COG1448)

Pathway or system: Isoleucine, leucine, valine biosynthesis.
